Traes_2AL_F24D031AA targets (part 12 of 14)
Triticum aestivum, PlantRegMap

Genes with the motif in their promoter, continued:
Traes_5DL_DD434B1AD, Traes_5DL_DD542B202, Traes_5DL_DD86DDE40, Traes_5DL_DD8A0F6BE, Traes_5DL_DD957BA6D, Traes_5DL_DDCD2701D, Traes_5DL_DDCEEBCDB, Traes_5DL_DDFA4F1BF, Traes_5DL_DE5F260E1, Traes_5DL_DE79437B6, Traes_5DL_DE7C465BF, Traes_5DL_DF4EA7BE9, Traes_5DL_DF52B7CB3, Traes_5DL_DF61ED9DA, Traes_5DL_DFB3C019B, Traes_5DL_DFE049526, Traes_5DL_E0456129E, Traes_5DL_E0852E7B5, Traes_5DL_E09100E9D, Traes_5DL_E10114A3A, Traes_5DL_E17ED0E3F, Traes_5DL_E18B82DC0, Traes_5DL_E1CE7640A, Traes_5DL_E1F4971B7, Traes_5DL_E23A44A1A,
Traes_5DL_E2477BC0B, Traes_5DL_E3338CFE1, Traes_5DL_E384942A61, Traes_5DL_E403FD8FC, Traes_5DL_E4107D149, Traes_5DL_E4168273F, Traes_5DL_E46C0C9B8, Traes_5DL_E47CADCE3, Traes_5DL_E4874FCBE, Traes_5DL_E4CC7D23D, Traes_5DL_E4F9A14FE, Traes_5DL_E524657DB, Traes_5DL_E54218B7B, Traes_5DL_E5F053281, Traes_5DL_E62BE613E, Traes_5DL_E647A1F14, Traes_5DL_E6AA2222C, Traes_5DL_E743F60DF, Traes_5DL_E77CBBCA8, Traes_5DL_E80D1CECC, Traes_5DL_E84F45C38, Traes_5DL_E85FB920C, Traes_5DL_E86849FC3, Traes_5DL_E86EA8578, Traes_5DL_E8A36241B1,
Traes_5DL_E8E1E454C, Traes_5DL_E9980DDF6, Traes_5DL_EA6496CE9, Traes_5DL_EAC9AB075, Traes_5DL_EAD5D1768, Traes_5DL_EB0DFC42B, Traes_5DL_EBB11E547, Traes_5DL_EBFE100B2, Traes_5DL_ECC866A4B, Traes_5DL_ECC866A4B1, Traes_5DL_ECD4B0CE1, Traes_5DL_ED19AA81E, Traes_5DL_ED6DA899B1, Traes_5DL_ED906617B, Traes_5DL_EE1D34501, Traes_5DL_EE6797852, Traes_5DL_EEF38A7E4, Traes_5DL_EF9AFFB3D, Traes_5DL_EFA9C412B, Traes_5DL_F149F6BD2, Traes_5DL_F1679611A, Traes_5DL_F2955A6D3, Traes_5DL_F2A8D27D3, Traes_5DL_F358F3654, Traes_5DL_F38B6F5C2,
Traes_5DL_F4CE38EEF, Traes_5DL_F5063699D, Traes_5DL_F5762F8E0, Traes_5DL_F586C8ABD, Traes_5DL_F5BBB3008, Traes_5DL_F5C6089BD, Traes_5DL_F5E721342, Traes_5DL_F67EE2F00, Traes_5DL_F6A03D74E, Traes_5DL_F6CDA1585, Traes_5DL_F6D37B14B, Traes_5DL_F74C70741, Traes_5DL_F7C61A149, Traes_5DL_F84BF5205, Traes_5DL_F86B69718, Traes_5DL_F86CFD34B, Traes_5DL_F89F21E65, Traes_5DL_F905B37B7, Traes_5DL_F927CA557, Traes_5DL_F9CAE8155, Traes_5DL_FA626A188, Traes_5DL_FAD14F008, Traes_5DL_FAD78C2CA, Traes_5DL_FADF5D953, Traes_5DL_FB19DD1BE,
Traes_5DL_FB6BDF277, Traes_5DL_FB7CD2C4E, Traes_5DL_FBE102FD9, Traes_5DL_FC21CCC36, Traes_5DL_FC7D15A05, Traes_5DL_FCF08AEA6, Traes_5DL_FD04EBB2F, Traes_5DL_FDEC8A00B1, Traes_5DL_FE4A937AD, Traes_5DL_FEC3DC25B, Traes_5DL_FF4344440, Traes_5DL_FF663029A, Traes_5DL_FF744281F, Traes_5DL_FFF0AA252, Traes_5DS_0188CB5B2, Traes_5DS_01F3F4F4C, Traes_5DS_026836070, Traes_5DS_0357783F4, Traes_5DS_03A1B4A4F, Traes_5DS_0575BE978, Traes_5DS_057D02574, Traes_5DS_05E5F7C39, Traes_5DS_06D6F4DAA, Traes_5DS_094A03C13, Traes_5DS_0DA2E4F5D,
Traes_5DS_0F9E7740E, Traes_5DS_0FDC4C1CE, Traes_5DS_1179BC0C3, Traes_5DS_12012F348, Traes_5DS_1343D5F09, Traes_5DS_13C2391DC, Traes_5DS_13F3E7FE2, Traes_5DS_16243E52C, Traes_5DS_16F2A41E2, Traes_5DS_19425E3EE, Traes_5DS_19FC85E95, Traes_5DS_1BE0927E1, Traes_5DS_1C59A87C0, Traes_5DS_1D1435D04, Traes_5DS_1DD805DCE, Traes_5DS_1FCF024CE, Traes_5DS_208E36880, Traes_5DS_2231614CA, Traes_5DS_23B50410D, Traes_5DS_23E7A2EDE, Traes_5DS_24AE362C4, Traes_5DS_268147383, Traes_5DS_271D0218F, Traes_5DS_2730135CD, Traes_5DS_2A4B9DE9C,
Traes_5DS_2B00024EF, Traes_5DS_2B0D2D352, Traes_5DS_2D5BBEAAE, Traes_5DS_2D675A073, Traes_5DS_2D7CED319, Traes_5DS_2D7CED3191, Traes_5DS_2E06A1F03, Traes_5DS_30095FBE9, Traes_5DS_32A6162BC, Traes_5DS_3470B5005, Traes_5DS_34DEF89DE, Traes_5DS_364FCE371, Traes_5DS_37297972C, Traes_5DS_38AA17369, Traes_5DS_392CA35C8, Traes_5DS_3A7496DFA, Traes_5DS_3C8141FE3, Traes_5DS_3CDA32B3D, Traes_5DS_3D05CCD96, Traes_5DS_3D0E0BC00, Traes_5DS_3DD5E3FE2, Traes_5DS_3F3E676CF, Traes_5DS_3FC58EDF4, Traes_5DS_3FCCEBCEB, Traes_5DS_40999A993,
Traes_5DS_40E5E894D, Traes_5DS_415E59D0D, Traes_5DS_4516DC1A2, Traes_5DS_456FBD39C, Traes_5DS_45B42608B, Traes_5DS_464E38624, Traes_5DS_46DA59A21, Traes_5DS_475C5EE7F, Traes_5DS_48052B9FC, Traes_5DS_49CF8A4C4, Traes_5DS_4A0738B07, Traes_5DS_4A3E02637, Traes_5DS_4B4856C4B, Traes_5DS_4BAAAC0CD, Traes_5DS_4BCD5C8FE, Traes_5DS_4C8D413E1, Traes_5DS_4D49B4F9A, Traes_5DS_4EBE5360A, Traes_5DS_4EF52E6D5, Traes_5DS_4F348B3E1, Traes_5DS_4F402D74F, Traes_5DS_4F70EFC77, Traes_5DS_50513AB5E, Traes_5DS_513F2CF69, Traes_5DS_52F4A7A4E,
Traes_5DS_5A80EF96E, Traes_5DS_5AB796828, Traes_5DS_5B1AB0AD3, Traes_5DS_5F819007F, Traes_5DS_61EE28B2A, Traes_5DS_62F44BE2B, Traes_5DS_63FCA0558, Traes_5DS_64C634FBD, Traes_5DS_657434AC4, Traes_5DS_6696F604C, Traes_5DS_66E5D2F6D, Traes_5DS_676084076, Traes_5DS_677A97159, Traes_5DS_67EAF18A6, Traes_5DS_6865B96FE, Traes_5DS_68BC2269E, Traes_5DS_6E33F5034, Traes_5DS_70A94705D, Traes_5DS_7203420AE, Traes_5DS_732F1291A, Traes_5DS_744DF4EE7, Traes_5DS_76E6AF4FE, Traes_5DS_775F770D9, Traes_5DS_78AA199E0, Traes_5DS_78D193207,
Traes_5DS_7C3E8B2F2, Traes_5DS_7DA5AAFD8, Traes_5DS_81917280C, Traes_5DS_81FE061891, Traes_5DS_82640BC66, Traes_5DS_82EE2BEBC, Traes_5DS_846C78092, Traes_5DS_8471D9E4E, Traes_5DS_8654EED1E, Traes_5DS_866BAC69D, Traes_5DS_87E866FF9, Traes_5DS_8AC1A8858, Traes_5DS_8AF9BBB74, Traes_5DS_8B5C7905E, Traes_5DS_8C4EC71C0, Traes_5DS_8C81EDC02, Traes_5DS_8EDE92A3C, Traes_5DS_900AE89AC, Traes_5DS_90FB4288A, Traes_5DS_91270F128, Traes_5DS_918947860, Traes_5DS_922F3F6EA, Traes_5DS_92470E736, Traes_5DS_92D1C2C12, Traes_5DS_94406E43B,
Traes_5DS_9537FD839, Traes_5DS_97BE97AB3, Traes_5DS_9A3B2CD4E, Traes_5DS_9A9245845, Traes_5DS_9C1203CB0, Traes_5DS_9EE299B15, Traes_5DS_9F4A5AE9F, Traes_5DS_9FD492B47, Traes_5DS_A0074F7DC, Traes_5DS_A19E1C7D3, Traes_5DS_A37C42B50, Traes_5DS_A37C42B501, Traes_5DS_A3DAD76D5, Traes_5DS_A4147A90B, Traes_5DS_A4B840928, Traes_5DS_A6AE32DCD, Traes_5DS_A6E195EB5, Traes_5DS_A762F36A3, Traes_5DS_A788AEF9D, Traes_5DS_A9D822291, Traes_5DS_AACA2EBA3, Traes_5DS_AAFC44739, Traes_5DS_AB285A6A9, Traes_5DS_AB49D55A9, Traes_5DS_ABB2F8F31,
Traes_5DS_AC5D29D23, Traes_5DS_AF9683914, Traes_5DS_B11D24B62, Traes_5DS_B58E43114, Traes_5DS_B654B6AC8, Traes_5DS_B794DCAD0, Traes_5DS_BA7E261CF, Traes_5DS_BA8613E74, Traes_5DS_BB388ED7C, Traes_5DS_BDE53BB5F, Traes_5DS_BDF5CCD6F, Traes_5DS_BE6F6434E, Traes_5DS_BF2A02668, Traes_5DS_C431B9881, Traes_5DS_C4C3DA99A, Traes_5DS_C84B93BE4, Traes_5DS_CA1B6C93A, Traes_5DS_CA7EFFF42, Traes_5DS_CB04CF707, Traes_5DS_CC0F3E08B, Traes_5DS_CCC7123EC, Traes_5DS_CD7835DE8, Traes_5DS_CE6463FDF, Traes_5DS_D0B07B188, Traes_5DS_D1FCA9D72,
Traes_5DS_D2156F05E, Traes_5DS_D2156F05E1, Traes_5DS_D27898B48, Traes_5DS_D2913ACC8, Traes_5DS_D32C9EE2C, Traes_5DS_D6E1CC6F8, Traes_5DS_D77CB0FCF, Traes_5DS_D863512AE, Traes_5DS_D90F8549E, Traes_5DS_DA324AE92, Traes_5DS_DBB71C2DC, Traes_5DS_DBCD62DF1, Traes_5DS_DC288894C, Traes_5DS_DE0CBA02C, Traes_5DS_DE5BE8A7C, Traes_5DS_DEAAAEFB7, Traes_5DS_DEDFB839A, Traes_5DS_DEFCEE0BB, Traes_5DS_DFB392B4E, Traes_5DS_DFFC6BA30, Traes_5DS_E0688C1DF, Traes_5DS_E56D65703, Traes_5DS_E5971A8AB, Traes_5DS_E877CAC61, Traes_5DS_E8976E006,
Traes_5DS_E926DC301, Traes_5DS_E9687C24F, Traes_5DS_E9FD09B0F, Traes_5DS_EA0298870, Traes_5DS_EA54F7927, Traes_5DS_EAB7B205B, Traes_5DS_EB024BFD8, Traes_5DS_EC1DE283F, Traes_5DS_EC5F01790, Traes_5DS_EDA1C856E, Traes_5DS_F020FB507, Traes_5DS_F0F27610C, Traes_5DS_F2826F9C5, Traes_5DS_F2AF78517, Traes_5DS_F52BF30AA, Traes_5DS_F59D340A9, Traes_5DS_F5B6E5434, Traes_5DS_F7BDEFF2D, Traes_5DS_F7C4C2EC0, Traes_5DS_F8172A424, Traes_5DS_F866D97C8, Traes_5DS_F8D323D4D, Traes_5DS_F94399FC2, Traes_5DS_F9955D14A, Traes_5DS_FDD00EE4A,
Traes_5DS_FE93601B5, Traes_6AL_01DB61EF6, Traes_6AL_01FB8865C, Traes_6AL_02A36B4FC, Traes_6AL_031002A50, Traes_6AL_032B203F2, Traes_6AL_033D6C680, Traes_6AL_041DBC606, Traes_6AL_04E62B183, Traes_6AL_05D49B5F3, Traes_6AL_0681B2C3D, Traes_6AL_068EBF680, Traes_6AL_071205431, Traes_6AL_07D3EB2D3, Traes_6AL_094ED264A, Traes_6AL_0984C983E, Traes_6AL_0A83F4D11, Traes_6AL_0AFFB6EB0, Traes_6AL_0B3170437, Traes_6AL_0B45BE15F, Traes_6AL_0B7B07528, Traes_6AL_0BCC7C4C8, Traes_6AL_0D0674B4C, Traes_6AL_0DBCD91FC, Traes_6AL_11B3F5CC1,
Traes_6AL_132BEBAD5, Traes_6AL_14C1A0B4D, Traes_6AL_153804A7F, Traes_6AL_156F4EF12, Traes_6AL_16008D7B1, Traes_6AL_169819CDF, Traes_6AL_17947392A, Traes_6AL_1798313E2, Traes_6AL_17CF7608B, Traes_6AL_182AC0B59, Traes_6AL_182D2F90F, Traes_6AL_188BA83C8, Traes_6AL_18DD66CE7, Traes_6AL_19F5256BF, Traes_6AL_1B43FE620, Traes_6AL_1B67CE462, Traes_6AL_1C01A8B0A, Traes_6AL_1C2856D4F, Traes_6AL_1C290263C, Traes_6AL_1DAE9DA7D, Traes_6AL_1DC152BCD, Traes_6AL_1F82AA714, Traes_6AL_1FA678952, Traes_6AL_215C7B97E1, Traes_6AL_21BFDF45F,
Traes_6AL_22C47FA58, Traes_6AL_2322F24EC, Traes_6AL_23B52547C, Traes_6AL_23DD0D962, Traes_6AL_25B372525, Traes_6AL_25B3725251, Traes_6AL_25E0D628A, Traes_6AL_26144F78E, Traes_6AL_279FFF8B0, Traes_6AL_288540CF3, Traes_6AL_29B8397E8, Traes_6AL_29F04F917, Traes_6AL_2A11939F7, Traes_6AL_2A1DD517B, Traes_6AL_2A24034C2, Traes_6AL_2AAF04B6E, Traes_6AL_2C03082B3, Traes_6AL_2C2044E42, Traes_6AL_2CA7515B31, Traes_6AL_2CE8259D2, Traes_6AL_2D4D9969E, Traes_6AL_2DA33314A, Traes_6AL_2E1CB2A66, Traes_6AL_2E2598E4F, Traes_6AL_2E48B0CC4,
Traes_6AL_2E7354EA6, Traes_6AL_2EB655124, Traes_6AL_2EBAD71DA, Traes_6AL_30A8B8D00, Traes_6AL_30CA74772, Traes_6AL_31A70E50A, Traes_6AL_31CD627F7, Traes_6AL_3256D82F6, Traes_6AL_328012CF3, Traes_6AL_32972632A, Traes_6AL_32E720FCC, Traes_6AL_34DB986AA, Traes_6AL_34E9B21F7, Traes_6AL_354820208, Traes_6AL_3584D7C8A, Traes_6AL_362F82EAD, Traes_6AL_3758237C8, Traes_6AL_391580249, Traes_6AL_3964EC50D, Traes_6AL_39CF1CF23, Traes_6AL_39E27D39A, Traes_6AL_39F2C9D20, Traes_6AL_3A8E5DF49, Traes_6AL_3AA267C9E, Traes_6AL_3C96C6BAD,
Traes_6AL_3D09B4D0F, Traes_6AL_3D8BB5A5E, Traes_6AL_3E6A41F8F, Traes_6AL_3E91D172B, Traes_6AL_3F519086B, Traes_6AL_41117B11A, Traes_6AL_41C57BD86, Traes_6AL_429F63CD2, Traes_6AL_42AECD084, Traes_6AL_4595F8117, Traes_6AL_45AADCA03, Traes_6AL_4666D9237, Traes_6AL_4750D5782, Traes_6AL_487ACBF08, Traes_6AL_494EC8F6D, Traes_6AL_4ACB2738B, Traes_6AL_4C5935B62, Traes_6AL_504694AF0, Traes_6AL_504995FB7, Traes_6AL_515A1E7B3, Traes_6AL_52C787626, Traes_6AL_535D22F5B, Traes_6AL_548F0A3FB, Traes_6AL_54C680E88, Traes_6AL_54F860B27,
Traes_6AL_5537AC81D, Traes_6AL_55386E4BB, Traes_6AL_557F07059, Traes_6AL_55DCB41C2, Traes_6AL_55EAD553E, Traes_6AL_5621E20EA, Traes_6AL_56964CC95, Traes_6AL_569E20972, Traes_6AL_57F4E85DA, Traes_6AL_586C08BEF, Traes_6AL_59DB0218A, Traes_6AL_5A0F75C79, Traes_6AL_5A3E5FBBD, Traes_6AL_5AD70C222, Traes_6AL_5B119273B, Traes_6AL_5B119273B1, Traes_6AL_5B8A6733E, Traes_6AL_5B989CDAE, Traes_6AL_5BA58668E1, Traes_6AL_5C13D7850, Traes_6AL_5D58F2C08, Traes_6AL_5E2427983, Traes_6AL_5E6540D57, Traes_6AL_5F5F8CE26, Traes_6AL_6007C29A2,
Traes_6AL_6099A61F0, Traes_6AL_61011E60D, Traes_6AL_61DEC025F, Traes_6AL_62A161E0F, Traes_6AL_6327E9C31, Traes_6AL_632F1D9CD, Traes_6AL_63893A634, Traes_6AL_66FEF95B9, Traes_6AL_677FC7EEE, Traes_6AL_684739FD2, Traes_6AL_697008F53, Traes_6AL_69AEDA2BE, Traes_6AL_6A883EF6E, Traes_6AL_6C04F90EB, Traes_6AL_6C26DE79E, Traes_6AL_6CCEADD76, Traes_6AL_6DB42F289, Traes_6AL_6E02381E9, Traes_6AL_6E13BE581, Traes_6AL_6E6C380B9, Traes_6AL_6E7FFF693, Traes_6AL_6E9EB1143, Traes_6AL_6EB10C68E, Traes_6AL_710BC3192, Traes_6AL_710D8A360,
Traes_6AL_7129D6A64, Traes_6AL_7139677C8, Traes_6AL_72131B201, Traes_6AL_721FA45E3, Traes_6AL_729EC2A7F, Traes_6AL_73DF873F8, Traes_6AL_7401AA796, Traes_6AL_752E60322, Traes_6AL_752E603221, Traes_6AL_761E06A62, Traes_6AL_763EE2AED, Traes_6AL_77B5B62A7, Traes_6AL_79A8397C3, Traes_6AL_7A4266BA8, Traes_6AL_7A4395C60, Traes_6AL_7B4E7C8D9, Traes_6AL_7D4E8D754, Traes_6AL_7DD1D409A, Traes_6AL_7DF57A1F6, Traes_6AL_7E8A1BFBE, Traes_6AL_7EA1058D8, Traes_6AL_7F48E26F0, Traes_6AL_80147B357, Traes_6AL_80BEFCDCE, Traes_6AL_81EB49F43,
Traes_6AL_829005252, Traes_6AL_8317D9A52, Traes_6AL_835866EA9, Traes_6AL_8566F8555, Traes_6AL_856B15B49, Traes_6AL_857D5AAEB, Traes_6AL_86A6201E2, Traes_6AL_873153BA3, Traes_6AL_885470F9B, Traes_6AL_8880879A2, Traes_6AL_8894386AA, Traes_6AL_89BA7115C, Traes_6AL_8A3670D39, Traes_6AL_8A8F5496F, Traes_6AL_8ADA81D70, Traes_6AL_8AE9C3937, Traes_6AL_8C94AE87C, Traes_6AL_8DA9E7306, Traes_6AL_8DF6A3F37, Traes_6AL_8F46B1E7C, Traes_6AL_8F8357672, Traes_6AL_8FC06D15D, Traes_6AL_9048CDB12, Traes_6AL_9076F97A1, Traes_6AL_90FA34A37,
Traes_6AL_913C45498, Traes_6AL_91A76CBCC, Traes_6AL_920563984, Traes_6AL_93528EEAB, Traes_6AL_9354B9BF5, Traes_6AL_9354B9BF51, Traes_6AL_93E30EF31, Traes_6AL_93EDE3711, Traes_6AL_94CA6F0D8, Traes_6AL_9519B4574, Traes_6AL_952D863AD, Traes_6AL_953F0F3DD, Traes_6AL_9540BE70A, Traes_6AL_96EEAA1AD, Traes_6AL_97FD8CDCC, Traes_6AL_988B943A0, Traes_6AL_9A0ED2378, Traes_6AL_9A9C9D232, Traes_6AL_9B7298275, Traes_6AL_9C36CBEFA, Traes_6AL_9DC727B0F, Traes_6AL_9EC867CD4, Traes_6AL_9F4E74000, Traes_6AL_9FD263FF1, Traes_6AL_A075C1131,
Traes_6AL_A0A31AA9F, Traes_6AL_A0B16E099, Traes_6AL_A0B16E0991, Traes_6AL_A0BE9244B, Traes_6AL_A17F3F6DB, Traes_6AL_A1B977040, Traes_6AL_A5C74F8BD, Traes_6AL_A5FB7CFA5, Traes_6AL_A70F233D4, Traes_6AL_A89445431, Traes_6AL_A89A7E7D1, Traes_6AL_A9CF22002, Traes_6AL_AA14A5373, Traes_6AL_AA1F91A44, Traes_6AL_AA4DC0068, Traes_6AL_AB5FBEBF0, Traes_6AL_AC4D1A67F, Traes_6AL_ACAF63E5F, Traes_6AL_AD42E43FB, Traes_6AL_AD60C144A, Traes_6AL_AD9156F16, Traes_6AL_ADC78CBC4, Traes_6AL_AE7423361, Traes_6AL_B013D8936, Traes_6AL_B0CA6D135,
Traes_6AL_B2890DCCD, Traes_6AL_B2A99E08B, Traes_6AL_B3B179235, Traes_6AL_B41CF868C, Traes_6AL_B41FCBCBB, Traes_6AL_B5FCB7272, Traes_6AL_B5FCB72721, Traes_6AL_B7E6E1DEA, Traes_6AL_BA0DA1939, Traes_6AL_BB7C252FB, Traes_6AL_BB7C252FB1, Traes_6AL_BC800E474, Traes_6AL_BD395873C, Traes_6AL_BD69542B7, Traes_6AL_BD905EEB5, Traes_6AL_BDABFD3D9, Traes_6AL_BF8A29206, Traes_6AL_BFEEFB9EF, Traes_6AL_BFF9BD51D, Traes_6AL_C0D514001, Traes_6AL_C0E74F959, Traes_6AL_C1381DF3E, Traes_6AL_C1941877C, Traes_6AL_C23861D1C, Traes_6AL_C345CE2BE,
Traes_6AL_C41FC1A58, Traes_6AL_C55C50AA6, Traes_6AL_C588192F5, Traes_6AL_C613D0D04, Traes_6AL_C67CDC0B6, Traes_6AL_C68108BE9, Traes_6AL_C69C4B612, Traes_6AL_C711B0791, Traes_6AL_C7B37DD8A, Traes_6AL_C977B637C, Traes_6AL_CA5A7185C, Traes_6AL_CB83D3C5D, Traes_6AL_CD50194CC, Traes_6AL_CD93AD097, Traes_6AL_CDE19196B, Traes_6AL_CE42FE85B, Traes_6AL_CECA03D93, Traes_6AL_D0A0EA437, Traes_6AL_D0C41942F, Traes_6AL_D0DAF923E, Traes_6AL_D10E3946B, Traes_6AL_D11B1B132, Traes_6AL_D16774F7A, Traes_6AL_D1CD0A9CE, Traes_6AL_D398D5BF3,
Traes_6AL_D3D7214F1, Traes_6AL_D50E09BFC, Traes_6AL_D5E318D47, Traes_6AL_D6045E37C, Traes_6AL_D6553A9CA, Traes_6AL_D75133DA0, Traes_6AL_D76E4743E, Traes_6AL_D85109FAA, Traes_6AL_D8A91F983, Traes_6AL_D9048CBB3, Traes_6AL_D9F398420, Traes_6AL_DAE0E6A54, Traes_6AL_DAE7F7228, Traes_6AL_DB4CA1125, Traes_6AL_DB580C326, Traes_6AL_DBB7AEEF5, Traes_6AL_DCA52F772, Traes_6AL_DD5A799ED, Traes_6AL_DDD0E45BA, Traes_6AL_DFEC1189D, Traes_6AL_DFEC1189D1, Traes_6AL_E04FE9698, Traes_6AL_E07B40D77, Traes_6AL_E1137B391, Traes_6AL_E219EECF9,
Traes_6AL_E2CC7BB46, Traes_6AL_E2EBCA858, Traes_6AL_E321E35A0, Traes_6AL_E35C8085A, Traes_6AL_E35C8085A1, Traes_6AL_E3BE3DE2B, Traes_6AL_E52391926, Traes_6AL_E5307197A, Traes_6AL_E54708BB8, Traes_6AL_E5C90EF9A, Traes_6AL_E6FB667C1, Traes_6AL_E6FB667C11, Traes_6AL_E6FB667C12, Traes_6AL_E70725BF0, Traes_6AL_E731D12E0, Traes_6AL_E8222E452, Traes_6AL_E8CBF8FDB, Traes_6AL_E8CD2C02B, Traes_6AL_E8F6812B1, Traes_6AL_E91F0B8F5, Traes_6AL_E967F4C5D, Traes_6AL_E9693C7F1, Traes_6AL_E9A292FCD, Traes_6AL_ECEBD0B92, Traes_6AL_ED19B39CA,
Traes_6AL_EDE705DBA, Traes_6AL_EE67ADCBF, Traes_6AL_EF2EE0BB4, Traes_6AL_F08685AC5, Traes_6AL_F0CA40293, Traes_6AL_F25923EFA, Traes_6AL_F264149FA, Traes_6AL_F31B1ED71, Traes_6AL_F3638D620, Traes_6AL_F41368542, Traes_6AL_F41C5CE24, Traes_6AL_F41C5CE241, Traes_6AL_F5B8C510F, Traes_6AL_F6DAD9477, Traes_6AL_F80E569D0, Traes_6AL_F88D04A4D, Traes_6AL_FA5BEA383, Traes_6AL_FB253E389, Traes_6AL_FBE0A3EDE, Traes_6AL_FCAF69BCA, Traes_6AL_FCD1059D4, Traes_6AL_FD6EC5EA9, Traes_6AL_FE1447C07, Traes_6AL_FFB09C712, Traes_6AS_00A6CF44E,
Traes_6AS_04351D373, Traes_6AS_0520AAF4F, Traes_6AS_06129A27E, Traes_6AS_067073137, Traes_6AS_06AD3375F, Traes_6AS_071082ADC, Traes_6AS_0732EF72F, Traes_6AS_073DEE100, Traes_6AS_07C7F2F42, Traes_6AS_083DAD616, Traes_6AS_08A8E7E5C, Traes_6AS_08ADDC621, Traes_6AS_0939A355D, Traes_6AS_0960A5782, Traes_6AS_0A204AEC9, Traes_6AS_0A4ECA583, Traes_6AS_0A93464E7, Traes_6AS_0C1D497EA, Traes_6AS_0C62233D6, Traes_6AS_0CD8379D0, Traes_6AS_0D50E58F7, Traes_6AS_0DED4DD5A, Traes_6AS_0E1CF2A88, Traes_6AS_0E1CF2A881, Traes_6AS_0E9DAA34C,
Traes_6AS_0ED73A4BB, Traes_6AS_0F1EB20C6, Traes_6AS_0F6151540, Traes_6AS_0F84F5706, Traes_6AS_0F9042D13, Traes_6AS_10CA60FFE, Traes_6AS_11466A986, Traes_6AS_118612103, Traes_6AS_130289E27, Traes_6AS_1496A7825, Traes_6AS_157068AD9, Traes_6AS_15C1E6F18, Traes_6AS_16258575A, Traes_6AS_1730B4521, Traes_6AS_181B67D3F, Traes_6AS_18398F328, Traes_6AS_19ABABF67, Traes_6AS_1A18EAD87, Traes_6AS_1B62A022B, Traes_6AS_1B66DFC37, Traes_6AS_1E27A889E, Traes_6AS_1E524A2D6, Traes_6AS_1EE66DC0D, Traes_6AS_1FB5A49D7, Traes_6AS_1FFFE0120,
Traes_6AS_22B81927D, Traes_6AS_22DD82F24, Traes_6AS_243D71FF5, Traes_6AS_24D438142, Traes_6AS_24E61E96B, Traes_6AS_25D5CCDF7, Traes_6AS_25F3EA61F, Traes_6AS_26E908F59, Traes_6AS_274553918, Traes_6AS_27DE86D331, Traes_6AS_27F061A1C, Traes_6AS_28E13FAEA, Traes_6AS_2947CC609, Traes_6AS_29B3E9858, Traes_6AS_2A59D8EDC, Traes_6AS_2AA3C8CDE, Traes_6AS_2B6BE4B40, Traes_6AS_2B85F4104, Traes_6AS_2C2D20C5D, Traes_6AS_2C6AEE680, Traes_6AS_2CAE778D1, Traes_6AS_2CF6F3187, Traes_6AS_2D2830CEC, Traes_6AS_2E6F75FB3, Traes_6AS_2F3851D97,
Traes_6AS_2FB24B03E, Traes_6AS_2FC18A5B9, Traes_6AS_2FEC483D4, Traes_6AS_30641198E1, Traes_6AS_3083D6F3A, Traes_6AS_30DF717ED, Traes_6AS_32287EA71, Traes_6AS_32423383C, Traes_6AS_331384F61, Traes_6AS_331384F611, Traes_6AS_332F30482, Traes_6AS_33F61B348, Traes_6AS_34B9AB1E2, Traes_6AS_35FD7236D, Traes_6AS_3641B9C871, Traes_6AS_36EAEADDD, Traes_6AS_37008F637, Traes_6AS_3848A9A73, Traes_6AS_390A9B9F4, Traes_6AS_3919B7243, Traes_6AS_39971C41C, Traes_6AS_39971C41C1, Traes_6AS_39A670AE6, Traes_6AS_3AFC735F7, Traes_6AS_3BB0C3778,
Traes_6AS_3BCAD6634, Traes_6AS_3D002A9AF, Traes_6AS_3DD074B5D, Traes_6AS_3E4090607, Traes_6AS_3F0B62BD2, Traes_6AS_3F8E3363E1, Traes_6AS_402CF2B3F, Traes_6AS_40CB93E9A, Traes_6AS_4106E8E28, Traes_6AS_448C7608C, Traes_6AS_472331C3D, Traes_6AS_480364CD5, Traes_6AS_48B701BB41, Traes_6AS_490BEC276, Traes_6AS_4916A6AB5, Traes_6AS_49505A0F9, Traes_6AS_4976A9260, Traes_6AS_497994642, Traes_6AS_49C596B08, Traes_6AS_4A74E9415, Traes_6AS_4AE6E4A0D, Traes_6AS_4AEF3996B, Traes_6AS_4BC1DE504, Traes_6AS_4BC409E71, Traes_6AS_4BFE9C402,
Traes_6AS_4C1B86FEF, Traes_6AS_4F0EAD407, Traes_6AS_4F10F05D2, Traes_6AS_4F1B79892, Traes_6AS_4F2C5E752, Traes_6AS_5121BC210, Traes_6AS_522122669, Traes_6AS_530464B19, Traes_6AS_5368392C71, Traes_6AS_539B381F1, Traes_6AS_551C0D112, Traes_6AS_5562B97F7, Traes_6AS_559BB058F, Traes_6AS_56036F452, Traes_6AS_56CB2437E, Traes_6AS_57E2B2AA2, Traes_6AS_5896DC565, Traes_6AS_5A2E2A058, Traes_6AS_5A2E36D79, Traes_6AS_5A93557EF, Traes_6AS_5B414F54C, Traes_6AS_5BDA94A31, Traes_6AS_5D6379E53, Traes_6AS_5DD54182D, Traes_6AS_5E45481C3,
Traes_6AS_5F0F9C287, Traes_6AS_5F8725CDA, Traes_6AS_5F9380E0C, Traes_6AS_603AABD47, Traes_6AS_605685708, Traes_6AS_6090A6206, Traes_6AS_61729BC43, Traes_6AS_61778A4EB, Traes_6AS_61E9CAE10, Traes_6AS_620285F3F, Traes_6AS_621033E52, Traes_6AS_63E14DFFC, Traes_6AS_648C9F64F, Traes_6AS_6556FC3F3, Traes_6AS_6589C7385, Traes_6AS_658FD4BB5, Traes_6AS_6612DF8D7, Traes_6AS_663ECDFB13, Traes_6AS_66A98BA55, Traes_6AS_66DA47CC7, Traes_6AS_674971763, Traes_6AS_68AD15C6B, Traes_6AS_68F29E12A, Traes_6AS_69A0BEB68, Traes_6AS_6C7C4893E,
Traes_6AS_6DE9185A5, Traes_6AS_6EF7B8338, Traes_6AS_6F306F27E, Traes_6AS_6FE528AD1, Traes_6AS_703E0C392, Traes_6AS_709C99BD1, Traes_6AS_710E62055, Traes_6AS_7185BCD7E, Traes_6AS_71E2F7AA0, Traes_6AS_7252E5696, Traes_6AS_72FE2B9F4, Traes_6AS_73BB49D01, Traes_6AS_73FD25F55, Traes_6AS_74635BB63, Traes_6AS_75C642805, Traes_6AS_75C6428051, Traes_6AS_760F5B9E1, Traes_6AS_76E9EE813, Traes_6AS_776B66E46, Traes_6AS_77980EC8C, Traes_6AS_780A2A747, Traes_6AS_78353A44F, Traes_6AS_79F1082E8, Traes_6AS_79F735681, Traes_6AS_7A6647A80,
Traes_6AS_7B3C53009, Traes_6AS_7B7540F6D, Traes_6AS_7C8C8548B, Traes_6AS_7D9BD122A, Traes_6AS_7E626CE38, Traes_6AS_7F461605A, Traes_6AS_808CCDCE1, Traes_6AS_80A7B44EA, Traes_6AS_80C96A4E5, Traes_6AS_80C96A4E51, Traes_6AS_80E91260D, Traes_6AS_8119B6846, Traes_6AS_81364095B, Traes_6AS_81704FC36, Traes_6AS_845A2FBF3, Traes_6AS_85133E85F, Traes_6AS_873CE2339, Traes_6AS_87818C311, Traes_6AS_87E4E47F4, Traes_6AS_884A8FA55, Traes_6AS_88F0CBEC0, Traes_6AS_8A0991E1C, Traes_6AS_8A865BB1E, Traes_6AS_8B34E3540, Traes_6AS_8B3740C56,
Traes_6AS_8C0D1110B, Traes_6AS_8D0CA00F1, Traes_6AS_8D2111A83, Traes_6AS_8DED30A62, Traes_6AS_8DF66BB71, Traes_6AS_8E2D6161E, Traes_6AS_8E9D3294E, Traes_6AS_8F6522734, Traes_6AS_906E9E37B, Traes_6AS_90DEDA6E3, Traes_6AS_90F08A231, Traes_6AS_91025C627, Traes_6AS_915BE7DE1, Traes_6AS_923779671, Traes_6AS_947012B48, Traes_6AS_9477059DE, Traes_6AS_9596E4B58, Traes_6AS_95E320D93, Traes_6AS_96144E9A3, Traes_6AS_962A69A8F, Traes_6AS_96DADEE3D, Traes_6AS_97A83A8F3, Traes_6AS_97E9D4609, Traes_6AS_97F4D73A5, Traes_6AS_99102B19F,
Traes_6AS_991B780D1, Traes_6AS_992ED2B28, Traes_6AS_999DF6AE7, Traes_6AS_99BFD46E6, Traes_6AS_9B2F0B92F, Traes_6AS_9DDF8E4CB, Traes_6AS_9E0AC7844, Traes_6AS_9E62F9CBC, Traes_6AS_9E700E538, Traes_6AS_9E9307CF8, Traes_6AS_A00425DAD, Traes_6AS_A00425DAD1, Traes_6AS_A0537B100, Traes_6AS_A06E89362, Traes_6AS_A07F8480F, Traes_6AS_A18D58F43, Traes_6AS_A1CD1A773, Traes_6AS_A2CEF41FA, Traes_6AS_A2EAE01C1, Traes_6AS_A34A8593D, Traes_6AS_A363FB33E, Traes_6AS_A4F79095B, Traes_6AS_A564D0809, Traes_6AS_A67A25200, Traes_6AS_A7E73184D,
Traes_6AS_AA3E6A77A, Traes_6AS_AA4F26765, Traes_6AS_AC1F122D9, Traes_6AS_AC5006C21, Traes_6AS_AD173C5A3, Traes_6AS_ADA60F1EA, Traes_6AS_ADAA9BF62, Traes_6AS_ADF15BE45, Traes_6AS_AE7376F74, Traes_6AS_AEA547287, Traes_6AS_AF6A75037, Traes_6AS_AFBB715C3, Traes_6AS_AFEEDC190, Traes_6AS_AFF47E71C, Traes_6AS_B0C8CD0E5, Traes_6AS_B0CB87BBF, Traes_6AS_B211B0425, Traes_6AS_B24138E62, Traes_6AS_B24E1F1F5, Traes_6AS_B28F01D5E, Traes_6AS_B2A574DAC, Traes_6AS_B3BE9F388, Traes_6AS_B5ED3BA5B, Traes_6AS_B728FCCE3, Traes_6AS_BAB3B9D53,
Traes_6AS_BAB9A28AB, Traes_6AS_BC0BD9D84, Traes_6AS_BC6C6225E, Traes_6AS_BE4F761EB1, Traes_6AS_BEA1C88BF, Traes_6AS_C06FBD883, Traes_6AS_C0CDA6A86, Traes_6AS_C41764736, Traes_6AS_C487AFCE8, Traes_6AS_C569696AC, Traes_6AS_C5C7F5158, Traes_6AS_C68A3B83A, Traes_6AS_C79E58954, Traes_6AS_C7E6F70BC, Traes_6AS_C80062CDC, Traes_6AS_C920F9BCE, Traes_6AS_C98E22083, Traes_6AS_CB50110091, Traes_6AS_CB80AF5D2, Traes_6AS_CC359554D, Traes_6AS_CC5E41F10, Traes_6AS_CC814F9FC, Traes_6AS_CC8B21340, Traes_6AS_CD1841D05, Traes_6AS_CE8BAAE7A,
Traes_6AS_CF374995B, Traes_6AS_CFE0C9A41, Traes_6AS_D000E8364, Traes_6AS_D0BB30B85, Traes_6AS_D0CD3E6F6, Traes_6AS_D0F19C2BA, Traes_6AS_D1274A812, Traes_6AS_D217A00D1, Traes_6AS_D49C93E84, Traes_6AS_D622ECF1A, Traes_6AS_D63283162, Traes_6AS_D6F29FCB0, Traes_6AS_D81ED78CF, Traes_6AS_D925E1A0E, Traes_6AS_D9CFC4A66, Traes_6AS_DA278B62B, Traes_6AS_DA278B62B1, Traes_6AS_DAD48FFD9, Traes_6AS_DAF6516B9, Traes_6AS_DB4DC4925, Traes_6AS_DC8630FF3, Traes_6AS_DDB21D69F, Traes_6AS_DE48A94D8, Traes_6AS_DEE944C72, Traes_6AS_DF0C82B98,
Traes_6AS_DF0C82B981, Traes_6AS_DF6C22BF3, Traes_6AS_DFA1221D5, Traes_6AS_DFB1A5965, Traes_6AS_DFEA88D88, Traes_6AS_E011BC5BB, Traes_6AS_E02218FC7, Traes_6AS_E06AB7E22, Traes_6AS_E078DC3251, Traes_6AS_E0D4EE42F, Traes_6AS_E16871D66, Traes_6AS_E19A617F5, Traes_6AS_E1FF11C18, Traes_6AS_E3641A97B, Traes_6AS_E400C68F4, Traes_6AS_E4353C2F7, Traes_6AS_E5606A01C, Traes_6AS_E57CB0DB9, Traes_6AS_E57CB0DB91, Traes_6AS_E6DEE586C, Traes_6AS_E6F39D946, Traes_6AS_E71EAAD88, Traes_6AS_E89EE5F07, Traes_6AS_E8AEEB7F7, Traes_6AS_E96B97049,
Traes_6AS_EA503E59F, Traes_6AS_EAC9364C7, Traes_6AS_EB590F732, Traes_6AS_EBADF37C7, Traes_6AS_EBFB2D20D, Traes_6AS_EC7AABE49, Traes_6AS_EE005D4DA, Traes_6AS_EE0AB7C42, Traes_6AS_EE0AB7C421, Traes_6AS_EE73C76541, Traes_6AS_EE8BA0A57, Traes_6AS_EEEC60A4E, Traes_6AS_EF8AACC4B, Traes_6AS_EFA364140, Traes_6AS_F10B21F26, Traes_6AS_F17079E76, Traes_6AS_F1919325C, Traes_6AS_F205EE33F, Traes_6AS_F328F7C26, Traes_6AS_F47C7B79C, Traes_6AS_F489CFAC9, Traes_6AS_F4BE66D16, Traes_6AS_F57539CCC, Traes_6AS_F5840902A, Traes_6AS_F5840902A1,
Traes_6AS_F5E93A4C1, Traes_6AS_F7991A34C, Traes_6AS_F7B50CFC6, Traes_6AS_F7B50CFC61, Traes_6AS_F7D7B9DAF1, Traes_6AS_F9770B3A1, Traes_6AS_F9782BB9F, Traes_6AS_F9E75ED21, Traes_6AS_FA7234B20, Traes_6AS_FB1249AB4, Traes_6AS_FB2709E0E, Traes_6AS_FBBCFBCB0, Traes_6AS_FC984D57D, Traes_6AS_FD8F6B539, Traes_6AS_FDAB8AF16, Traes_6AS_FDF16F4EA, Traes_6AS_FE857FEB8, Traes_6AS_FE95E87E9, Traes_6AS_FE95E87E91, Traes_6AS_FF978F899, Traes_6AS_FFD6817C2, Traes_6BL_07B4D2C8C, Traes_6BL_0991C0FA9, Traes_6BL_0C13DC137, Traes_6BL_0C9447CF5,
Traes_6BL_0DE7A367C, Traes_6BL_0FE40D887, Traes_6BL_102647505, Traes_6BL_10A30F5AE, Traes_6BL_10D4D2F55, Traes_6BL_11100D2AF, Traes_6BL_138A992CC, Traes_6BL_1522620BB, Traes_6BL_162B8F688, Traes_6BL_168034B0D, Traes_6BL_18A3A5561, Traes_6BL_18BB84302, Traes_6BL_199CDD2BD, Traes_6BL_19EA0C777, Traes_6BL_1A31159F3, Traes_6BL_1EA20D10A, Traes_6BL_2104F03BC, Traes_6BL_22DCB4C2A, Traes_6BL_25AA39AE9, Traes_6BL_25C26BDFC, Traes_6BL_27A6BDD76, Traes_6BL_2A0F83680, Traes_6BL_2B9222522, Traes_6BL_2CABEEE14, Traes_6BL_2D2AE8A5C,
Traes_6BL_30B66B691, Traes_6BL_30EFB4704, Traes_6BL_33761B488, Traes_6BL_340C2A897, Traes_6BL_35D878037, Traes_6BL_39C1D2EBF, Traes_6BL_3A98C155D, Traes_6BL_3DB248F4B, Traes_6BL_3DFFABABA, Traes_6BL_40826B32F, Traes_6BL_42F50C373, Traes_6BL_42FCE404D, Traes_6BL_455AC0A16, Traes_6BL_45C6C9BA1, Traes_6BL_4666DB059, Traes_6BL_4672C88CF, Traes_6BL_490DC1216, Traes_6BL_4A953D287, Traes_6BL_4B189C2D11, Traes_6BL_4C2E2AF8A, Traes_6BL_4D9C6410F, Traes_6BL_4E302BCAC, Traes_6BL_503A71C96, Traes_6BL_5043E73D1, Traes_6BL_507268FE5,
Traes_6BL_5754C9B55, Traes_6BL_58DBE9834, Traes_6BL_5A5A5AD9E, Traes_6BL_5AA3D02B3, Traes_6BL_5E211AB35, Traes_6BL_5E333EE501, Traes_6BL_63FB12617, Traes_6BL_64C083018, Traes_6BL_65A2016A4, Traes_6BL_67708CB61, Traes_6BL_6851E2F7F, Traes_6BL_68945C40C, Traes_6BL_6C90FED32, Traes_6BL_6CCD005C1, Traes_6BL_6D5582E03, Traes_6BL_6D7561359, Traes_6BL_6E09CDB6F, Traes_6BL_71992735B, Traes_6BL_71EDD11A7, Traes_6BL_7222B4020, Traes_6BL_725FA4C6B, Traes_6BL_7462E6F9B, Traes_6BL_7588D9E19, Traes_6BL_77E46E2B6, Traes_6BL_7863DA66A
